AGORA2 Proteus vulgaris NCTC401, a genome-scale metabolic model of Proteus vulgaris NCTC401: subsystems with one or two reactions
Reactions are grouped by the subsystem they have in other AGORA2 strains.

Benzoate degradation
1. 4-oxalocrotonate tautomerase, EC 5.3.2.6
   2-Hydroxymuconate <-> 4-Oxalocrotonate  (cytoplasm)
   Genes: Proteus_vulgaris_NCTC401__.RAST.CDS.672

Butanoate metabolism
1. (S)-3-Hydroxybutanoyl-coa[c] 3-epimerase, EC 5.1.2.3
   (S)-3-hydroxybutanoyl-CoA(4-) <-> (R)-3-hydroxybutanoyl-CoA(4-)  (cytoplasm)
   Genes: Proteus_vulgaris_NCTC401__.RAST.CDS.253 or Proteus_vulgaris_NCTC401__.RAST.CDS.3637
2. acyl-CoA dehydrogenase (butanoyl-CoA), EC 1.3.8.1
   crotonoyl-CoA(4-) + H+ + NADH <-> Butanoyl-CoA + NAD+  (cytoplasm)
   Genes: Proteus_vulgaris_NCTC401__.RAST.CDS.2036 or Proteus_vulgaris_NCTC401__.RAST.CDS.1842

Carbon fixation pathways in prokaryotes
1. 3-Hydroxypropionyl-CoA hydro-lyase
   3-hydroxypropanoyl-CoA(4-) <-> H2O + acryloyl-CoA(4-)  (cytoplasm)
   Genes: Proteus_vulgaris_NCTC401__.RAST.CDS.253 or Proteus_vulgaris_NCTC401__.RAST.CDS.3637

Aminobenzoate degradation
1. 4-Nitrophenyl phosphate phosphohydrolase, EC 3.1.3.1, 3.1.3.2, 3.1.3.41
   4-nitrophenyl phosphate(2-) + H2O -> H+ + phosphate + 4-Hydroxynitrobenzene, p-Nitrophenol  (cytoplasm)
   Genes: Proteus_vulgaris_NCTC401__.RAST.CDS.1788 or Proteus_vulgaris_NCTC401__.RAST.CDS.2353

Others
1. Carnityl-CoA dehydratse, EC 4.2.1.149
   L-Carnitinyl-CoA <-> crotonobetainyl-CoA + H2O  (cytoplasm)
   Genes: Proteus_vulgaris_NCTC401__.RAST.CDS.1861
2. Peptide-methionine thioredoxin-disulfide S-oxidoreductase
   H2O + Peptide-L-methionine + Oxidized thioredoxin <-> Peptide-L-methionine (R)-S-oxide + Reduced thioredoxin  (cytoplasm)
   Genes: Proteus_vulgaris_NCTC401__.RAST.CDS.3264

Nucleotide sugar metabolism
1. Glucose-1-Phosphate Thymidylyltransferase, EC 2.7.7.24
   dTTP + D-Glucose 1-phosphate + H+ -> dTDP-glucose(2-) + Diphosphate  (cytoplasm)
   Genes: Proteus_vulgaris_NCTC401__.RAST.CDS.458 or Proteus_vulgaris_NCTC401__.RAST.CDS.120
2. DTDPglucose 4, 6-Dehydratase, EC 4.2.1.46
   dTDP-glucose(2-) -> dTDP-4-dehydro-6-deoxy-alpha-D-glucose(2-) + H2O  (cytoplasm)
   Genes: Proteus_vulgaris_NCTC401__.RAST.CDS.131 or Proteus_vulgaris_NCTC401__.RAST.CDS.459

tRNA Charging
1. glutamyl-tRNA reductase, EC 1.2.1.70
   L-Glutamyl-tRNA(Glu) + H+ + NADPH -> L-Glutamate 1-semialdehyde + NADP+ + tRNA (Glu)  (cytoplasm)
   Genes: Proteus_vulgaris_NCTC401__.RAST.CDS.3172
2. Glutamyl-tRNA synthetase, EC 6.1.1.17
   ATP + L-glutamate + tRNA (Glu) -> AMP + L-Glutamyl-tRNA(Glu) + Diphosphate  (cytoplasm)
   Genes: Proteus_vulgaris_NCTC401__.RAST.CDS.3653

Miscellaneous
1. Carboxylic Acid Dissociation, EC 4.2.1.1
   CO2 + H2O <-> H+ + Bicarbonate  (cytoplasm)
   Genes: Proteus_vulgaris_NCTC401__.RAST.CDS.2186

Drug metabolism
1. H+/K+ Gastric/Non-Gastric P-ATPase And ABC ATPase, periplasmatic, EC 3.6.3.10, 3.6.3.12
   ATP [cytoplasm] + H2O [cytoplasm] + potassium [periplasm] -> ADP [cytoplasm] + H+ [periplasm] + potassium [cytoplasm] + phosphate [cytoplasm]
2. NAD(P) transhydrogenase, periplasmatic, EC 1.6.1.1
   2 H+ [periplasm] + NADH [cytoplasm] + NADP+ [cytoplasm] -> 2 H+ [cytoplasm] + NAD+ [cytoplasm] + NADPH [cytoplasm]

Squalene and cholesterol synthesis
1. Isopentenyl-Diphosphate D-Isomerase, EC 5.3.3.2
   Isopentenyl diphosphate <-> Dimethylallyl diphosphate  (cytoplasm)
   Genes: Proteus_vulgaris_NCTC401__.RAST.CDS.1985

Nitrogen metabolism
1. nitric oxide dioxygenase, EC 1.14.12.17
   NADH + 2 Nitric oxide + 2 O2 -> H+ + NAD+ + 2 Nitrate  (cytoplasm)
   Genes: Proteus_vulgaris_NCTC401__.RAST.CDS.3704
2. nitric oxide dioxygenase, EC 1.14.12.17
   NADPH + 2 Nitric oxide + 2 O2 -> H+ + NADP+ + 2 Nitrate  (cytoplasm)
   Genes: Proteus_vulgaris_NCTC401__.RAST.CDS.3704

Oxidative phosphorylation
1. Inorganic Diphosphatase, EC 3.6.1.1
   H2O + Diphosphate -> H+ + 2 phosphate  (cytoplasm)
   Genes: Proteus_vulgaris_NCTC401__.RAST.CDS.378

Plant polysaccharide degradation
1. raffinose hydrolyzing enzyme, EC 3.2.1.26
   H2O + Raffinose -> D-Fructose + Melibiose  (cytoplasm)
   Genes: Proteus_vulgaris_NCTC401__.RAST.CDS.1481 or Proteus_vulgaris_NCTC401__.RAST.CDS.3041
2. sucrose hydrolyzing enzyme, EC 3.2.1.26
   H2O + Sucrose -> D-Fructose + D-glucose  (cytoplasm)
   Genes: Proteus_vulgaris_NCTC401__.RAST.CDS.684

Lipoate metabolism
1. RE1944, EC 2.3.1.65
   ATP + Lipoate <-> lipoyl-AMP(1-) + Diphosphate  (cytoplasm)
   Genes: Proteus_vulgaris_NCTC401__.RAST.CDS.1796 or Proteus_vulgaris_NCTC401__.RAST.CDS.2768

Selenoamino acid metabolism
1. Selenophosphate Synthase, EC 2.7.9.3
   ATP + H2O + Selenide -> AMP + phosphate + Selenophosphate  (cytoplasm)
   Genes: Proteus_vulgaris_NCTC401__.RAST.CDS.3258